# Biosynthesis of siderophore group nonribosomal peptides - Pseudomonas nunensis
KEGG pathway pnb01053
Organism: Pseudomonas nunensis (Prokaryotes > Bacteria > other Gammaproteobacteria > Pseudomonas)
Genes are placed on KEGG's reference pathway by orthology. The organism may not use every step.
Only part of this genome's gene assignments is listed here.
Class: Metabolism > Metabolism of terpenoids and polyketides

Reactions
- 2,3-Dihydroxybenzoate => Enterochelin. 6 ATP + 3 2,3-Dihydroxybenzoate + 3 L-Serine <=> Enterochelin + 6 AMP + 6 Diphosphate (R07644, EC 6.3.2.14). Catalysed by enterobactin synthetase component D / holo-[acyl-carrier protein] synthase: NK667_03115.
